# O-Antigen nucleotide sugar biosynthesis - Clostridium scindens
KEGG pathway csci00541
Organism: Clostridium scindens (Prokaryotes > Bacteria > Clostridia > Lachnoclostridium)
The steps and any description are KEGG's general ones. This genome's genes are matched to them by orthology.
Class: Metabolism > Glycan biosynthesis and metabolism

## dTDP-L-Rha biosynthesis, Glc-1P => dTDP-L-Rha (module M00793, complete in this genome)
1) D-Glucose 1-phosphate => dTDP-glucose. dTTP + D-Glucose 1-phosphate <=> Diphosphate + dTDP-glucose (R02328, EC 2.7.7.24). Catalysed by glucose-1-phosphate thymidylyltransferase: rmlA (HDCHBGLK_03609).
2) dTDP-glucose => dTDP-4-oxo-6-deoxy-D-glucose. dTDP-glucose <=> dTDP-4-oxo-6-deoxy-D-glucose + H2O (R06513, EC 4.2.1.46). Catalysed by dTDP-glucose 4,6-dehydratase: rffG_1 (HDCHBGLK_03608).
3) dTDP-4-oxo-6-deoxy-D-glucose <=> dTDP-4-dehydro-beta-L-rhamnose (R06514, EC 5.1.3.13). Catalysed by dTDP-4-dehydrorhamnose 3,5-epimerase: rfbC (HDCHBGLK_03606).
4) dTDP-4-dehydro-beta-L-rhamnose => dTDP-L-rhamnose. dTDP-L-rhamnose + NADP+ <=> dTDP-4-dehydro-beta-L-rhamnose + NADPH + H+ (R02777, EC 1.1.1.133). Catalysed by dTDP-4-dehydrorhamnose reductase: rfbD_1 (HDCHBGLK_03066), rfbD_2 (HDCHBGLK_03607).

## Further reactions
  N-Acetylneuraminate => N-Acetyl-D-mannosamine. N-Acetylneuraminate <=> N-Acetyl-D-mannosamine + Pyruvate (R01811, EC 4.1.3.3). Catalysed by N-acetylneuraminate lyase: nanA (HDCHBGLK_02030).

## Modules complete in this genome
  dTDP-L-Rha biosynthesis, Glc-1P => dTDP-L-Rha (M00793)
